Organism: Brassica rapa
Source: MapMan bin assignment (PLAZA 5.0)

Genes assigned to this bin (37):
BraA01t00873Z, BraA01t00887Z, BraA01t01131Z, BraA01t01139Z, BraA01t01735Z, BraA01t03582Z, BraA02t07384Z, BraA02t07891Z, BraA03t11920Z, BraA03t13835Z, BraA03t13863Z, BraA03t14316Z, BraA04t18050Z, BraA05t21284Z, BraA06t23881Z, BraA06t24475Z, BraA06t24513Z, BraA06t26186Z, BraA06t27573Z, BraA07t28630Z, BraA07t28910Z, BraA07t30636Z, BraA07t30669Z, BraA07t31394Z, BraA07t31668Z,
BraA08t33459Z, BraA08t34501Z, BraA08t35337Z, BraA08t35416Z, BraA09t36107Z, BraA09t36564Z, BraA09t39271Z, BraA09t40364Z, BraA09t41868Z, BraA10t43420Z, BraA10t44988Z, BraSC37t46127Z

MapMan bin: Protein modification > phosphorylation > TKL protein kinase superfamily > protein kinase (LRR-XI)
Identifier: 18.4.1.11
Parent bin: Protein modification > phosphorylation > TKL protein kinase superfamily
